Organism: Cyanidioschyzon merolae
Source: MapMan bin assignment (Mercator4 X4, Ensembl Plants 39)

DBP5/LOS4 ATP-dependent helicase (1):
- CYME_CMP328C (poly-A RNA export protein DBP5)

MapMan bin: RNA processing > messenger ribonucleoprotein particle (mRNP) > mRNP remodeling
Identifier: 16.9.2
Parent bin: RNA processing > messenger ribonucleoprotein particle (mRNP)
Child terms with annotated genes: RNA processing > messenger ribonucleoprotein particle (mRNP) > mRNP remodeling > DBP5/LOS4 ATP-dependent helicase (1)
